Nucleotide metabolism > pyrimidines
Aquilegia oxysepala, MapMan bin assignment (PLAZA 5.0)

Identifier: 6.2
Parent bin: Nucleotide metabolism
Child terms with annotated genes: Nucleotide metabolism > pyrimidines > de novo biosynthesis (10); Nucleotide metabolism > pyrimidines > salvage pathway (4); Nucleotide metabolism > pyrimidines > phosphotransfers (3); Nucleotide metabolism > pyrimidines > catabolism (12)

Nucleotide metabolism > pyrimidines > de novo biosynthesis (10):
Aqoxy2G01186, Aqoxy1G00632, Aqoxy6G00048, Aqoxy2G02807, Aqoxy7G00983, Aqoxy5G04369, Aqoxy1G02961, Aqoxy1G01342, Aqoxy5G02121, Aqoxy2G00340

Nucleotide metabolism > pyrimidines > salvage pathway (4):
Aqoxy4G02309 Aqoxy2G02353 Aqoxy5G03713 Aqoxy7G00121

Nucleotide metabolism > pyrimidines > phosphotransfers (3):
Aqoxy3G02530, Aqoxy6G00386, Aqoxy7G00690

Nucleotide metabolism > pyrimidines > catabolism (12):
Aqoxy1G00616, Aqoxy1G04277, Aqoxy2G00403, Aqoxy3G04073, Aqoxy4G00402, Aqoxy4G02157, Aqoxy5G01675, Aqoxy5G01981, Aqoxy6G00869, Aqoxy6G01581, Aqoxy7G01240, Aqoxy8s002
